(R)-pantothenate biosynthesis in Candidatus Thioglobus autotrophicus

Class: Cofactor biosynthesis. Proteins placed by automatic annotation (unreviewed entries).

Sub-pathway: (R)-pantoate from 3-methyl-2-oxobutanoate
Step 1 of 2: 3-methyl-2-oxobutanoate hydroxymethyltransferase (EC 2.1.2.11). Genes: panB (SP60_00785, A0A0M4NW57)
  (6R)-5,10-methylene-5,6,7,8-tetrahydrofolate + 3-methyl-2-oxobutanoate + H2O = 2-dehydropantoate + (6S)-5,6,7,8-tetrahydrofolate [RHEA:11824]

Sub-pathway: beta-alanine from L-aspartate
Step 1 of 1: aspartate 1-decarboxylase (EC 4.1.1.11). Genes: panD (SP60_01740, A0A0M3TTT7)
  L-aspartate + H(+) = beta-alanine + CO2 [RHEA:19497]

Sub-pathway: (R)-pantothenate from (R)-pantoate and beta-alanine
Step 1 of 1: pantoate--beta-alanine ligase (AMP-forming) (EC 6.3.2.1). Genes: panC (SP60_00780, A0A0M4NHS9)
  (R)-pantoate + beta-alanine + ATP = (R)-pantothenate + AMP + diphosphate + H(+) [RHEA:10912]
